Pathway: Biosynthesis of siderophore group nonribosomal peptides - Corynebacterium aurimucosum
KEGG pathway car01053
Organism: Corynebacterium aurimucosum (Prokaryotes > Bacteria > Actinomycetota > Corynebacterium)
The steps and any description are KEGG's general ones. This genome's genes are matched to them by orthology.
Class: Metabolism > Metabolism of terpenoids and polyketides

Reactions
Chorismate <=> Isochorismate (R01717, EC 5.4.4.2). Catalysed by isochorismate synthase: menF (cauri_1140).
2,3-Dihydroxybenzoate => Enterochelin. 6 ATP + 3 2,3-Dihydroxybenzoate + 3 L-Serine <=> Enterochelin + 6 AMP + 6 Diphosphate (R07644, EC 6.3.2.14). Catalysed by enterobactin synthetase component D / holo-[acyl-carrier protein] synthase: pptA (cauri_1525).

Compounds on the reference map, across all species
2,3-Dihydroxybenzoate; Chorismate; Salicylate; Isochorismate; (2S,3S)-2,3-Dihydro-2,3-dihydroxybenzoate; Enterochelin; Vibriobactin; Pyochelin; Yersiniabactin; Mycobactin S; Corynebactin; Myxochelin A; Myxochelin B

Related pathways
Phenylalanine, tyrosine and tryptophan biosynthesis
